A KEGG organism pathway
Organism: Podospora pseudopauciseta (Eukaryotes > Fungi > Ascomycetes > Sordariomycetes)
The steps and any description are KEGG's general ones. This genome's genes are matched to them by orthology.
Only part of this genome's gene assignments is listed here.

Genes
  QC763_206600: uncharacterized protein [K02863]
  RPL10A_1 (QC763_0018830): large subunit ribosomal protein L10Ae [K02865]
  RPL10A_2 (QC763_706070): large subunit ribosomal protein L10Ae [K02865]
  RPL10 (QC763_213190): large subunit ribosomal protein L10e [K02866]
  MRPL19 (QC763_303490): large subunit ribosomal protein L11 [K02867]
  RPL11 (QC763_108360): large subunit ribosomal protein L11e [K02868]
  RPL12 (QC763_202510): large subunit ribosomal protein L12e [K02870]
  RPL16A (QC763_204670): large subunit ribosomal protein L13Ae [K02872]
  rpl13 (QC763_403590): large subunit ribosomal protein L13e [K02873]
  MRPL10 (QC763_700350): large subunit ribosomal protein L15 [K02876]
  rpl15 (QC763_309090): large subunit ribosomal protein L15e [K02877]
  mrpl8 (QC763_201420): large subunit ribosomal protein L17 [K02879]
  RPL17B (QC763_212110): large subunit ribosomal protein L17e [K02880]
  RPL20B (QC763_103790): large subunit ribosomal protein L18Ae [K02882]
  RPL18A (QC763_402390): large subunit ribosomal protein L18e [K02883]
  RML2 (QC763_113900): large subunit ribosomal protein L2 [K02886]
  RPL21A (QC763_120680): large subunit ribosomal protein L21e [K02889]
  rpl22 (QC763_202490): large subunit ribosomal protein L22e [K02891]
  MRP20 (QC763_603250): large subunit ribosomal protein L23 [K02892]
  RPL25 (QC763_708820): large subunit ribosomal protein L23Ae [K02893]
  RPL23A (QC763_100610): large subunit ribosomal protein L23e [K02894]
  RPL24 (QC763_114490): large subunit ribosomal protein L24e [K02896]
  RLP24 (QC763_124270): large subunit ribosomal protein L24e [K02896]
  RPL26A (QC763_604330): large subunit ribosomal protein L26e [K02898]
  RPL28 (QC763_211690): large subunit ribosomal protein L27Ae [K02900]
  RPL27B (QC763_308450): large subunit ribosomal protein L27e [K02901]
  rpl29 (QC763_705790): large subunit ribosomal protein L29e [K02905]
  MRPL33 (QC763_309280): large subunit ribosomal protein L30 [K02907]
  RPL30 (QC763_213180): large subunit ribosomal protein L30e [K02908]
  RPL31B (QC763_103970): large subunit ribosomal protein L31e [K02910]
  RPL32 (QC763_705490): large subunit ribosomal protein L32e [K02912]
  RPL34B (QC763_711280): large subunit ribosomal protein L34e [K02915]
  RPL33B (QC763_109590): large subunit ribosomal protein L35Ae [K02917]
  rpl35 (QC763_113430): large subunit ribosomal protein L35e [K02918]
  rpl36_1 (QC763_107060): large subunit ribosomal protein L36e [K02920]
  rpl36_2 (QC763_202360): large subunit ribosomal protein L36e [K02920]
  RPL43_1 (QC763_211890): large subunit ribosomal protein L37Ae [K02921]
  RPL43_2 (QC763_707225): large subunit ribosomal protein L37Ae [K02921]
  RPL37B (QC763_120530): large subunit ribosomal protein L37e [K02922]
  RPL38 (QC763_209290): large subunit ribosomal protein L38e [K02923]
  RPL39 (QC763_707430): large subunit ribosomal protein L39e [K02924]
  RPL3 (QC763_307270): large subunit ribosomal protein L3e [K02925]
  yml6 (QC763_205040): large subunit ribosomal protein L4 [K02926]
  RPL44 (QC763_104760): large subunit ribosomal protein L44e [K02929]
  RPL4B (QC763_205920): large subunit ribosomal protein L4e [K02930]
  mrpl7 (QC763_211180): large subunit ribosomal protein L5 [K02931]
  RPL5 (QC763_212840): 60S ribosomal protein L5 [K02932]
  RPL6 (QC763_113420): large subunit ribosomal protein L6e [K02934]
  MNP1 (QC763_710070): large subunit ribosomal protein L7/L12 [K02935]
  rpl8 (QC763_409080): large subunit ribosomal protein L7Ae [K02936]
  RPL7 (QC763_711540): large subunit ribosomal protein L7e [K02937]
  RPL2 (QC763_708230): large subunit ribosomal protein L8e [K02938]
  RPL9B (QC763_113540): large subunit ribosomal protein L9e [K02940]
  RPP0 (QC763_110320): large subunit ribosomal protein LP0 [K02941]
  ALTA12 (QC763_213080): large subunit ribosomal protein LP1 [K02942]
  RPP2B (QC763_116600): large subunit ribosomal protein LP2 [K02943]
  RPS11B (QC763_111720): small subunit ribosomal protein S11e [K02949]
  RPS12 (QC763_710160): small subunit ribosomal protein S12e [K02951]
  RPS13 (QC763_117820): small subunit ribosomal protein S13e [K02953]
  MRP2 (QC763_114610): small subunit ribosomal protein S14 [K02954]
  RPS14B (QC763_711530): small subunit ribosomal protein S14e [K02955]
  RPS22 (QC763_710170): small subunit ribosomal protein S15Ae [K02957]
  RPS15 (QC763_116650): small subunit ribosomal protein S15e [K02958]
  RPS16 (QC763_108100): small subunit ribosomal protein S16e [K02960]
  RPS17B (QC763_123210): small subunit ribosomal protein S17e [K02962]
  RPS18 (QC763_706810): small subunit ribosomal protein S18e [K02964]
  RSM19 (QC763_611850): small subunit ribosomal protein S19 [K02965]
  RPS19A (QC763_711570): small subunit ribosomal protein S19e [K02966]
  QC763_503230: uncharacterized protein [K02967]
  RPS20 (QC763_001580): small subunit ribosomal protein S20e [K02969]
  RPS21 (QC763_100130): small subunit ribosomal protein S21e [K02971]
  rps23 (QC763_305360): small subunit ribosomal protein S23e [K02973]
  RPS26A (QC763_503270): small subunit ribosomal protein S26e [K02976]
  ubi3 (QC763_0083180): ubiquitin-small subunit ribosomal protein S27Ae [K02977]
  RPS28A (QC763_409720): small subunit ribosomal protein S28e [K02979]
  RPS29 (QC763_212000): small subunit ribosomal protein S29e [K02980]
  RPS2 (QC763_505040): small subunit ribosomal protein S2e [K02981]
  rps30a_1 (QC763_119780): small subunit ribosomal protein S30e [K02983]
  rps30a_2 (QC763_505030): small subunit ribosomal protein S30e [K02983]
  RPS1 (QC763_205310): small subunit ribosomal protein S3Ae [K02984]
  RPS3 (QC763_706710): small subunit ribosomal protein S3e [K02985]
  QC763_605850: hypothetical protein [K02986]
  RPS4 (QC763_119930): small subunit ribosomal protein S4e [K02987]
  MRPS5 (QC763_308670): small subunit ribosomal protein S5 [K02988]
  RPS5 (QC763_310130): small subunit ribosomal protein S5e [K02989]
  RPS6 (QC763_307630): small subunit ribosomal protein S6e [K02991]
  RPS7A (QC763_704580): small subunit ribosomal protein S7e [K02993]
  RPS8A (QC763_307750): small subunit ribosomal protein S8e [K02995]
  MRPS9 (QC763_212210): small subunit ribosomal protein S9 [K02996]
  RPS9B (QC763_120670): small subunit ribosomal protein S9e [K02997]
  RPS0 (QC763_604950): small subunit ribosomal protein SAe [K02998]
  cpc2 (QC763_400700): guanine nucleotide-binding protein subunit beta-2-like 1 protein [K14753]
  RSM25 (QC763_306290): small subunit ribosomal protein S23 [K17402]
  QC763_106720: hypothetical protein [K17408]
  RSM24 (QC763_402640): small subunit ribosomal protein S35 [K17413]
  MRPL27 (QC763_406880): large subunit ribosomal protein L41 [K17422]
  MRPL51 (QC763_707810): large subunit ribosomal protein L43 [K17424]
  img2 (QC763_502180): large subunit ribosomal protein L49 [K17430]
  MRPL35 (QC763_205030): large subunit ribosomal protein L35 [K17439]
  MRP10 (QC763_510050): small subunit ribosomal protein S37 [K27290]

Name of this pathway: Ribosome - Podospora pseudopauciseta
KEGG pathway ppsp03010
Class: Genetic Information Processing > Translation
